NAD biosynthesis in Kurthia zopfii NCTC404

Genome GCF_900637935.1 (Bacilli); 7 of 9 orthologous groups present.

- NadB, Aspartate oxidase (COG0029; EC 1.4.3.16): EL223_RS03470 (WP_126342401.1, 513 aa)
  L-aspartate + O2 = iminosuccinate + H2O2
- NadA, Quinolinate synthase (COG0379; EC 2.5.1.72): EL223_RS03480 (WP_126342405.1, 364 aa)
  iminosuccinate + dihydroxyacetone phosphate = quinolinate + phosphate + 2 H2O + H(+)
- NadC, Nicotinate-nucleotide pyrophosphorylase (COG0157; EC 2.4.2.19): EL223_RS03475 (WP_126342403.1, 283 aa)
  nicotinate beta-D-ribonucleotide + CO2 + diphosphate = quinolinate + 5-phospho-alpha-D-ribose 1-diphosphate + 2 H(+)
- PncB, Nicotinate phosphoribosyltransferase (COG1488; EC 6.3.4.21): EL223_RS05915 (WP_109349324.1, 493 aa)
  5-phospho-alpha-D-ribose 1-diphosphate + nicotinate + ATP + H2O = nicotinate beta-D-ribonucleotide + ADP + phosphate + diphosphate
- NadD, Nicotinate mononucleotide adenylyltransferase (COG1057; EC 2.7.7.18): EL223_RS12170 (WP_126344140.1, 190 aa)
  nicotinate beta-D-ribonucleotide + ATP + H(+) = deamido-NAD(+) + diphosphate
- NadE, NAD+ synthase (COG0171; EC 6.3.1.5): EL223_RS05920 (WP_109349363.1, 274 aa)
  deamido-NAD(+) + NH4(+) + ATP = AMP + diphosphate + NAD(+) + H(+)
- PncC, Nicotinamide mononucleotide deamidase (COG1546; EC 3.5.1.42): EL223_RS14830 (WP_126344610.1, 418 aa)
  beta-nicotinamide D-ribonucleotide + H2O = nicotinate beta-D-ribonucleotide + NH4(+)
Not found in this genome: NadR (COG1056), NadR3 (COG3172)
